A KEGG organism pathway
Organism: Pampinifervens diazotrophicum (Prokaryotes > Bacteria > Aquificota > Pampinifervens)
The steps and any description are KEGG's general ones. This genome's genes are matched to them by orthology.
Only part of this genome's gene assignments is listed here.

[Genes]
  dnaK (IAE16_08900): molecular chaperone DnaK [K04043]
  groL (IAE16_04460): chaperonin GroEL [K04077; EC 5.6.1.7]

Name of this pathway: Integrated stress response (ISR) signaling pathway - Pampinifervens diazotrophicum
KEGG pathway pdiz04156
Class: Cellular Processes > Cell growth and death
